Polyamine metabolism > putrescine biosynthesis > plastidial/nuclear pathway > agmatine iminohydrolase
Oryza alta, MapMan bin assignment (PLAZA 5.0)

Identifier: 8.1.1.2
Parent bin: Polyamine metabolism > putrescine biosynthesis > plastidial/nuclear pathway

Genes assigned to this bin (3):
- GWHGAZTO000169
- GWHGAZTO030004
- GWHGAZTO079687
